Pathway: Phenylalanine, tyrosine and tryptophan biosynthesis - Baekduia alba
KEGG pathway bala00400
Organism: Baekduia alba (Prokaryotes > Bacteria > Actinomycetota > Baekduia)
The steps and any description are KEGG's general ones. This genome's genes are matched to them by orthology.
Class: Metabolism > Amino acid metabolism

## Tryptophan biosynthesis, chorismate => tryptophan (module M00023, partly present)
1. Chorismate => Anthranilate. Chorismate + Ammonia <=> Anthranilate + Pyruvate + H2O (R00985, EC 4.1.3.27). Catalysed by anthranilate synthase component I: trpE (DSM104299_03540). Alternatively: Chorismate + L-Glutamine <=> Anthranilate + Pyruvate + L-Glutamate (R00986, EC 4.1.3.27). Catalysed by anthranilate synthase component I: trpE.
2. Anthranilate <=> N-(5-Phospho-D-ribosyl)anthranilate. N-(5-Phospho-D-ribosyl)anthranilate + Diphosphate <=> Anthranilate + 5-Phospho-alpha-D-ribose 1-diphosphate (R01073, EC 2.4.2.18). Catalysed by anthranilate phosphoribosyltransferase: trpD_1 (DSM104299_03538).
3. N-(5-Phospho-D-ribosyl)anthranilate <=> 1-(2-Carboxyphenylamino)-1-deoxy-D-ribulose 5-phosphate (R03509, EC 5.3.1.24). Catalysed by phosphoribosylanthranilate isomerase: trpF (DSM104299_03535).
4. 1-(2-Carboxyphenylamino)-1-deoxy-D-ribulose 5-phosphate <=> Indoleglycerol phosphate. 1-(2-Carboxyphenylamino)-1-deoxy-D-ribulose 5-phosphate <=> Indoleglycerol phosphate + CO2 + H2O (R03508, EC 4.1.1.48). Catalysed by indole-3-glycerol phosphate synthase: trpC (DSM104299_03537).
5. Indoleglycerol phosphate <=> L-Tryptophan. L-Serine + Indoleglycerol phosphate <=> L-Tryptophan + D-Glyceraldehyde 3-phosphate + H2O (R02722, EC 4.2.1.20). Catalysed by tryptophan synthase alpha chain: trpA (DSM104299_03532); tryptophan synthase beta chain: trpB (DSM104299_03534).

## Shikimate pathway, phosphoenolpyruvate + erythrose-4P => chorismate (module M00022, partly present)
1. Phosphoenolpyruvate + D-Erythrose 4-phosphate => 2-Dehydro-3-deoxy-D-arabino-heptonate 7-phosphate. Phosphoenolpyruvate + D-Erythrose 4-phosphate + H2O <=> 2-Dehydro-3-deoxy-D-arabino-heptonate 7-phosphate + Orthophosphate (R01826, EC 2.5.1.54). Catalysed by 3-deoxy-7-phosphoheptulonate synthase: aroF_1 (DSM104299_01309), aroF_2 (DSM104299_01587), aroF_3 (DSM104299_02390).
2. 2-Dehydro-3-deoxy-D-arabino-heptonate 7-phosphate => 3-Dehydroquinate. 2-Dehydro-3-deoxy-D-arabino-heptonate 7-phosphate <=> 3-Dehydroquinate + Orthophosphate (R03083, EC 4.2.3.4). Catalysed by 3-dehydroquinate synthase: aroB (DSM104299_03268).
3. 3-Dehydroquinate <=> 3-Dehydroshikimate. 3-Dehydroquinate <=> 3-Dehydroshikimate + H2O (R03084, EC 4.2.1.10). Catalysed by 3-dehydroquinate dehydratase II: yqhS (DSM104299_03267).
4. 3-Dehydroshikimate <=> Shikimate. Reaction R02413. No gene is listed for this step.
5. Shikimate => Shikimate 3-phosphate. Reaction R02412. No gene is listed for this step.
6. Shikimate 3-phosphate <=> 5-O-(1-Carboxyvinyl)-3-phosphoshikimate. Phosphoenolpyruvate + Shikimate 3-phosphate <=> Orthophosphate + 5-O-(1-Carboxyvinyl)-3-phosphoshikimate (R03460, EC 2.5.1.19). Catalysed by 3-phosphoshikimate 1-carboxyvinyltransferase: aroA1 (DSM104299_02392).
7. 5-O-(1-Carboxyvinyl)-3-phosphoshikimate => Chorismate. 5-O-(1-Carboxyvinyl)-3-phosphoshikimate <=> Chorismate + Orthophosphate (R01714, EC 4.2.3.5). Catalysed by chorismate synthase: aroC (DSM104299_03269).

## Tyrosine biosynthesis, chorismate => HPP => tyrosine (module M00025, partly present)
1. Chorismate <=> Prephenate (R01715, EC 5.4.99.5). Catalysed by chorismate mutase: aroH (DSM104299_02388).
2. Prephenate <=> 3-(4-Hydroxyphenyl)pyruvate. Prephenate + NAD+ <=> 3-(4-Hydroxyphenyl)pyruvate + CO2 + NADH + H+ (R01728, EC 1.3.1.12). Catalysed by prephenate dehydrogenase: DSM104299_02391.
3. 3-(4-Hydroxyphenyl)pyruvate <=> L-Tyrosine. L-Tyrosine + 2-Oxoglutarate <=> 3-(4-Hydroxyphenyl)pyruvate + L-Glutamate (R00734, EC 2.6.1.9). Catalysed by histidinol-phosphate aminotransferase: DSM104299_01731, pat (DSM104299_02389), DSM104299_04830.

## Further reactions
* Phenylpyruvate <=> L-Phenylalanine. L-Phenylalanine + 2-Oxoglutarate <=> Phenylpyruvate + L-Glutamate (R00694, EC 2.6.1.9). Catalysed by histidinol-phosphate aminotransferase: DSM104299_01731, pat, DSM104299_04830.
* Indoleglycerol phosphate <=> Indole. Indoleglycerol phosphate <=> Indole + D-Glyceraldehyde 3-phosphate (R02340, EC 4.2.1.20). Catalysed by tryptophan synthase alpha chain: trpA; tryptophan synthase beta chain: trpB.
* Indole => L-Tryptophan. L-Serine + Indole <=> L-Tryptophan + H2O (R00674, EC 4.2.1.20). Catalysed by tryptophan synthase alpha chain: trpA; tryptophan synthase beta chain: trpB.
* L-Phenylalanine => L-Tyrosine. Tetrahydrobiopterin + L-Phenylalanine + Oxygen <=> Dihydrobiopterin + L-Tyrosine + H2O (R01795, EC 1.14.16.1). Catalysed by phenylalanine-4-hydroxylase: pacX (DSM104299_01966).
